Organism: Pontibacillus yanchengensis Y32. Proteins placed by automatic annotation (unreviewed entries).

Sub-pathway: glycine from L-threonine
Step 1 of 2: L-threonine 3-dehydrogenase (EC 1.1.1.103). Genes: tdh (N782_04665, A0A0A2TW45)
  L-threonine + NAD(+) = (2S)-2-amino-3-oxobutanoate + NADH + H(+) [RHEA:13161]

Pathway: L-threonine degradation via oxydo-reductase pathway (amino-acid degradation) in Pontibacillus yanchengensis Y32.
